Organism: Macaca nemestrina. Proteins placed by automatic annotation (unreviewed entries).

Member: molybdopterin synthase sulfurtransferase (EC 2.8.1.11); molybdopterin-synthase adenylyltransferase (EC 2.7.7.80). Genes: MOCS3 (A0A2K6ATB4)
  [molybdopterin-synthase sulfur-carrier protein]-C-terminal Gly-Gly-AMP + S-sulfanyl-L-cysteinyl-[cysteine desulfurase] + AH2 = [molybdopterin-synthase sulfur-carrier protein]-C-terminal-Gly-aminoethanethioate + L-cysteinyl-[cysteine desulfurase] + A + AMP + 2 H(+) [RHEA:48612]
  [molybdopterin-synthase sulfur-carrier protein]-C-terminal Gly-Gly + ATP + H(+) = [molybdopterin-synthase sulfur-carrier protein]-C-terminal Gly-Gly-AMP + diphosphate [RHEA:43616]
Member: tRNA carboxymethyluridine synthase (EC 2.3.1.311). Genes: ENSMNEG00000024316.1 (A0A2K6B1T5)
  uridine(34) in tRNA + acetyl-CoA + S-adenosyl-L-methionine + H2O = 5-(carboxymethyl)uridine(34) in tRNA + 5'-deoxyadenosine + L-methionine + CoA + 2 H(+) [RHEA:61020]
Other members. Genes: ENSMNEG00000029548.1 (A0A2K6BFS4), ENSMNEG00000029623.1 (A0A2K6BG88), ENSMNEG00000032258.1 (A0A2K6BYF8), CTU2 (A0A2K6DI52), ENSMNEG00000044060.1 (A0A2K6E3F3), ENSMNEG00000044174.1 (A0A2K6E4I0), ENSMNEG00000045304.1 (A0A2K6EBQ9)

Pathway: 5-methoxycarbonylmethyl-2-thiouridine-tRNA biosynthesis (trna modification) in Macaca nemestrina.
